# One carbon pool by folate - Methylovorus glucosotrophus
KEGG pathway mei00670
Organism: Methylovorus glucosotrophus (Prokaryotes > Bacteria > Betaproteobacteria > Methylovorus)
Genes are placed on KEGG's reference pathway by orthology. The organism may not use every step.
Class: Metabolism > Metabolism of cofactors and vitamins

[C1-unit interconversion, prokaryotes (module M00140, complete in this genome)]
Step 1: Tetrahydrofolate <=> 5,10-Methylenetetrahydrofolate. 5,10-Methylenetetrahydrofolate + Glycine + H2O <=> Tetrahydrofolate + L-Serine (R00945, EC 2.1.2.1). Catalysed by glycine hydroxymethyltransferase: Msip34_0832.
Step 2: 5,10-Methylenetetrahydrofolate <=> 5,10-Methenyltetrahydrofolate. 5,10-Methylenetetrahydrofolate + NADP+ <=> 5,10-Methenyltetrahydrofolate + NADPH (R01220, EC 1.5.1.5). Catalysed by methylenetetrahydrofolate dehydrogenase (NADP+) / methenyltetrahydrofolate cyclohydrolase: Msip34_0076.
Step 3: 5,10-Methenyltetrahydrofolate <=> 10-Formyltetrahydrofolate. 5,10-Methenyltetrahydrofolate + H2O <=> 10-Formyltetrahydrofolate + H+ (R01655, EC 3.5.4.9). Catalysed by methylenetetrahydrofolate dehydrogenase (NADP+) / methenyltetrahydrofolate cyclohydrolase: Msip34_0076.
Step 4: 10-Formyltetrahydrofolate <=> Tetrahydrofolate. Tetrahydrofolate + Formate + ATP <=> ADP + Orthophosphate + 10-Formyltetrahydrofolate (R00943, EC 6.3.4.3). Catalysed by formate--tetrahydrofolate ligase: Msip34_0476.

[Further reactions]
* 5-Methyltetrahydrofolate <=> Tetrahydrofolate. 5-Methyltetrahydrofolate + L-Homocysteine <=> Tetrahydrofolate + L-Methionine (R00946, EC 2.1.1.13). Catalysed by 5-methyltetrahydrofolate--homocysteine methyltransferase: Msip34_2584.
* Tetrahydrofolate <=> 5,10-Methylenetetrahydrofolate. [Protein]-S8-aminomethyldihydrolipoyllysine + Tetrahydrofolate <=> Dihydrolipoylprotein + 5,10-Methylenetetrahydrofolate + Ammonia (R04125, EC 2.1.2.10). Catalysed by glycine cleavage system T protein (aminomethyltransferase): Msip34_2471.
* 5,10-Methylenetetrahydrofolate <=> Dihydrofolate. dUMP + 5,10-Methylenetetrahydrofolate <=> Dihydrofolate + dTMP (R02101, EC 2.1.1.45). Catalysed by thymidylate synthase: Msip34_0877.
* Dihydrofolate <=> Tetrahydrofolate. Tetrahydrofolate + NAD+ <=> Dihydrofolate + NADH + H+ (R00936, EC 1.5.1.3). Catalysed by dihydrofolate reductase: Msip34_0885.
* Dihydrofolate <=> Tetrahydrofolate. Tetrahydrofolate + NADP+ <=> Dihydrofolate + NADPH + H+ (R00939, EC 1.5.1.3). Catalysed by dihydrofolate reductase: Msip34_0885.
* 5,10-Methylenetetrahydrofolate => 5-Methyltetrahydrofolate. 5-Methyltetrahydrofolate + NAD+ <=> 5,10-Methylenetetrahydrofolate + NADH + H+ (R07168, EC 1.5.1.54). Catalysed by methylenetetrahydrofolate reductase (NADH): Msip34_0180.
* 5,10-Methenyltetrahydrofolate => Folinic acid. Folinic acid <=> 5,10-Methenyltetrahydrofolate + H2O (R02300, EC 2.1.2.10). Catalysed by glycine cleavage system T protein (aminomethyltransferase): Msip34_2471.
* 10-Formyltetrahydrofolate => Tetrahydrofolate. 10-Formyltetrahydrofolate + H2O <=> Formate + Tetrahydrofolate (R00944, EC 3.5.1.10). Catalysed by formyltetrahydrofolate deformylase: Msip34_2601.
* 10-Formyltetrahydrofolate => Tetrahydrofolate. L-Methionyl-tRNA + 10-Formyltetrahydrofolate <=> Tetrahydrofolate + N-Formylmethionyl-tRNA (R03940, EC 2.1.2.9). Catalysed by methionyl-tRNA formyltransferase: Msip34_0185.
* 10-Formyltetrahydrofolate <=> Tetrahydrofolate. 10-Formyltetrahydrofolate + 1-(5'-Phosphoribosyl)-5-amino-4-imidazolecarboxamide <=> Tetrahydrofolate + 1-(5'-Phosphoribosyl)-5-formamido-4-imidazolecarboxamide (R04560, EC 2.1.2.3). Catalysed by phosphoribosylaminoimidazolecarboxamide formyltransferase / IMP cyclohydrolase: Msip34_0381.
* Folate => Tetrahydrofolate. Tetrahydrofolate + 2 NAD+ <=> Folate + 2 NADH + 2 H+ (R00937, EC 1.5.1.3). Catalysed by dihydrofolate reductase: Msip34_0885.
* Folate => Tetrahydrofolate. Tetrahydrofolate + 2 NADP+ <=> Folate + 2 NADPH + 2 H+ (R00940, EC 1.5.1.3). Catalysed by dihydrofolate reductase: Msip34_0885.
* Folate <=> Dihydrofolate. Dihydrofolate + NAD+ <=> Folate + NADH + H+ (R02235, EC 1.5.1.3). Catalysed by dihydrofolate reductase: Msip34_0885.
* Folate <=> Dihydrofolate. Dihydrofolate + NADP+ <=> Folate + NADPH + H+ (R02236, EC 1.5.1.3). Catalysed by dihydrofolate reductase: Msip34_0885.

[Modules complete in this genome]
* Tetrahydrofolate biosynthesis, GTP => THF (M00126)
* C1-unit interconversion, prokaryotes (M00140)
